Pathway: Bacterial chemotaxis - Pseudomonas avellanae
KEGG pathway pavl02030
Organism: Pseudomonas avellanae (Prokaryotes > Bacteria > other Gammaproteobacteria > Pseudomonas)
Derived from the reference map by orthology, which does not show that the pathway is active here.
Class: Cellular Processes > Cell motility

Interactions and regulation (reference wiring, genes placed by orthology):
* BKM03_05430 [cheA]/BKM03_19655 [cheA] activates BKM03_05440 [cheY]/BKM03_19665 [cheY], BKM03_05405 [cheB]/BKM03_19650 [cheB]/BKM03_15670 [cheB] and BKM03_19935 [cheV]/BKM03_11595 [cheV]/BKM03_07410 [cheV] by phosphorylation.
* BKM03_05405 [cheB]/BKM03_19650 [cheB]/BKM03_15670 [cheB] activates and inhibits BKM03_00495 [mcp] group (BKM03_00495 [mcp], BKM03_03000 [mcp], BKM03_02645 [mcp], BKM03_01430 [mcp], BKM03_29715 [mcp], BKM03_29720 [mcp], BKM03_16725 [mcp], BKM03_16730 [mcp], BKM03_29965 [mcp], BKM03_12560 [mcp], BKM03_12605 [mcp], BKM03_17030 [mcp], BKM03_17060 [mcp], BKM03_17080 [mcp], BKM03_12875 [mcp], BKM03_17185 [mcp], BKM03_17225 [mcp], BKM03_31310 [mcp], BKM03_05425 [mcp], BKM03_05445 [mcp], BKM03_13945 [mcp], BKM03_27135 [mcp], BKM03_27140 [mcp], BKM03_31665 [mcp], BKM03_05860 [mcp], BKM03_05900 [mcp], BKM03_05935 [mcp], BKM03_06165 [mcp], BKM03_06170 [mcp], BKM03_06180 [mcp], BKM03_10580 [mcp], BKM03_14750 [mcp], BKM03_28130 [mcp], BKM03_10660 [mcp], BKM03_10680 [mcp], BKM03_11310 [mcp], BKM03_11325 [mcp], BKM03_24360 [mcp], BKM03_24445 [mcp], BKM03_24640 [mcp], BKM03_07470 [mcp], BKM03_11815 [mcp], BKM03_16290 [mcp], BKM03_12075 [mcp]) and BKM03_19495 [aer]/BKM03_21550 [aer]/BKM03_11080 [aer] by demethylation.
* BKM03_19495 [aer]/BKM03_21550 [aer]/BKM03_11080 [aer] activates the complex of BKM03_05420 [cheW] group (BKM03_05420 [cheW], BKM03_19625 [cheW], BKM03_19630 [cheW], BKM03_17220 [cheW]) + BKM03_05430 [cheA]/BKM03_19655 [cheA].
* BKM03_00495 [mcp] group activates the complex of BKM03_05420 [cheW] group + BKM03_05430 [cheA]/BKM03_19655 [cheA].
* BKM03_05440 [cheY]/BKM03_19665 [cheY] acts indirectly on the complex of fliN + BKM03_19720 [fliM] + BKM03_19775 [fliG].
* The complex of fliN + BKM03_19720 [fliM] + BKM03_19775 [fliG] acts indirectly on the complex of motA/BKM03_19645 [motA] + BKM03_19640 [motB]/BKM03_26055 [motB].
* BKM03_05410 [cheD] activates BKM03_00495 [mcp] group and BKM03_19495 [aer]/BKM03_21550 [aer]/BKM03_11080 [aer].
* BKM03_05415 [cheR]/BKM03_15675 [cheR]/BKM03_19930 [cheR] activates and inhibits BKM03_00495 [mcp] group and BKM03_19495 [aer]/BKM03_21550 [aer]/BKM03_11080 [aer] by methylation.
* BKM03_19660 [cheZ] inhibits BKM03_05440 [cheY]/BKM03_19665 [cheY] by dephosphorylation.
* fliN inhibits BKM03_05440 [cheY]/BKM03_19665 [cheY] by dephosphorylation.
* D-Ribose activates BKM03_05350 [rbsB] group (BKM03_05350 [rbsB], BKM03_13950 [rbsB], BKM03_17360 [rbsB], BKM03_17500 [rbsB], BKM03_20345 [rbsB]).
* Dipeptide activates BKM03_24725 [dppA] group (BKM03_24725 [dppA], BKM03_24730 [dppA], BKM03_24735 [dppA], BKM03_24745 [dppA], BKM03_00650 [dppA]).

Genes:
* BKM03_00495: methyl-accepting chemotaxis protein [K03406]
* BKM03_03000: methyl-accepting chemotaxis protein [K03406]
* BKM03_02645: methyl-accepting chemotaxis protein [K03406]
* BKM03_01430: methyl-accepting chemotaxis protein [K03406]
* BKM03_29715: methyl-accepting chemotaxis protein [K03406]
* BKM03_29720: methyl-accepting chemotaxis protein [K03406]
* BKM03_16725: methyl-accepting chemotaxis protein [K03406]
* BKM03_16730: methyl-accepting chemotaxis protein [K03406]
* BKM03_29965: methyl-accepting chemotaxis protein [K03406]
* BKM03_12560: methyl-accepting chemotaxis protein [K03406]
* BKM03_12605: methyl-accepting chemotaxis protein [K03406]
* BKM03_17030: methyl-accepting chemotaxis protein [K03406]
* BKM03_17060: methyl-accepting chemotaxis protein [K03406]
* BKM03_17080: methyl-accepting chemotaxis protein [K03406]
* BKM03_12875: methyl-accepting chemotaxis protein [K03406]
* BKM03_17185: methyl-accepting chemotaxis protein [K03406]
* BKM03_17225: PAS domain S-box protein [K03406]
* BKM03_31310: methyl-accepting chemotaxis protein [K03406]
* BKM03_05425: methyl-accepting chemotaxis protein [K03406]
* BKM03_05445: chemotaxis protein [K03406]
* BKM03_13945: methyl-accepting chemotaxis protein [K03406]
* BKM03_27135: methyl-accepting chemotaxis protein [K03406]
* BKM03_27140: methyl-accepting chemotaxis protein [K03406]
* BKM03_31665: methyl-accepting chemotaxis protein [K03406]
* BKM03_05860: methyl-accepting chemotaxis protein [K03406]
* BKM03_05900: methyl-accepting chemotaxis protein [K03406]
* BKM03_05935: methyl-accepting chemotaxis protein [K03406]
* BKM03_06165: methyl-accepting chemotaxis protein [K03406]
* BKM03_06170: methyl-accepting chemotaxis protein [K03406]
* BKM03_06180: methyl-accepting chemotaxis protein [K03406]
* BKM03_10580: methyl-accepting chemotaxis protein [K03406]
* BKM03_14750: PAS domain S-box protein [K03406]
* BKM03_28130: PAS domain S-box protein [K03406]
* BKM03_10660: methyl-accepting chemotaxis protein [K03406]
* BKM03_10680: methyl-accepting chemotaxis protein [K03406]
* BKM03_11310: methyl-accepting chemotaxis protein [K03406]
* BKM03_11325: methyl-accepting chemotaxis protein [K03406]
* BKM03_24360: methyl-accepting chemotaxis protein [K03406]
* BKM03_24445: methyl-accepting chemotaxis protein [K03406]
* BKM03_24640: methyl-accepting chemotaxis protein [K03406]
* BKM03_07470: methyl-accepting chemotaxis protein [K03406]
* BKM03_11815: methyl-accepting chemotaxis protein [K03406]
* BKM03_16290: methyl-accepting chemotaxis protein [K03406]
* BKM03_12075: methyl-accepting chemotaxis protein [K03406]
* BKM03_19495: PAS domain S-box protein [K03776]
* BKM03_21550: PAS domain S-box protein [K03776]
* BKM03_11080: PAS domain S-box protein [K03776]
* BKM03_05350: sugar ABC transporter substrate-binding protein [K10439]
* BKM03_13950: sugar ABC transporter substrate-binding protein [K10439]
* BKM03_17360: sugar ABC transporter substrate-binding protein [K10439]
* BKM03_17500: sugar ABC transporter substrate-binding protein [K10439]
* BKM03_20345: LacI family transcriptional regulator [K10439]
* BKM03_24725: ABC transporter substrate-binding protein [K12368]
* BKM03_24730: ABC transporter substrate-binding protein [K12368]
* BKM03_24735: ABC transporter substrate-binding protein [K12368]
* BKM03_24745: ABC transporter substrate-binding protein [K12368]
* BKM03_00650: ABC transporter substrate-binding protein [K12368]
* BKM03_05430: chemotaxis protein CheA [K03407; EC 2.7.13.3]
* BKM03_19655: chemotaxis protein CheA [K03407; EC 2.7.13.3]
* BKM03_05420: chemotaxis protein CheW [K03408]
* BKM03_19625: chemotaxis protein CheW [K03408]
* BKM03_19630: chemotaxis protein CheW [K03408]
* BKM03_17220: chemotaxis protein CheW [K03408]
* BKM03_05440: response regulator [K03413]
* BKM03_19665: chemotaxis protein CheY [K03413]
* BKM03_19660: protein phosphatase CheZ [K03414]
* BKM03_05405: chemotaxis response regulator protein-glutamate methylesterase [K03412; EC 3.1.1.61, 3.5.1.44]
* BKM03_19650: chemotaxis response regulator protein-glutamate methylesterase [K03412; EC 3.1.1.61, 3.5.1.44]
* BKM03_15670: chemotaxis protein CheB [K03412; EC 3.1.1.61, 3.5.1.44]
* BKM03_19935: chemotaxis protein CheV [K03415]
* BKM03_11595: chemotaxis protein CheV [K03415]
* BKM03_07410: chemotaxis protein CheV [K03415]
* BKM03_05410: chemotaxis protein CheD [K03411; EC 3.5.1.44]
* BKM03_05415: methyltransferase domain-containing protein [K00575; EC 2.1.1.80]
* BKM03_15675: chemotaxis protein CheR [K00575; EC 2.1.1.80]
* BKM03_19930: protein-glutamate O-methyltransferase CheR [K00575; EC 2.1.1.80]
* BKM03_19775: flagellar motor switch protein FliG [K02410]
* BKM03_19720: flagellar motor switch protein FliM [K02416]
* fliN (BKM03_19715): flagellar motor switch protein FliN [K02417]
* BKM03_19645: flagellar motor protein [K02556]
* motA (BKM03_26060): flagellar motor stator protein MotA [K02556]
* BKM03_19640: flagellar motor protein MotD [K02557]
* BKM03_26055: motility protein MotB [K02557]
